# Photosynthesis > photophosphorylation > chlororespiration > NADH dehydrogenase-like (NDH) complex > assembly and maintenance > Cpn60 chaperonin heterodimer > subunit alpha

Organism: Aquilegia oxysepala
Source: MapMan bin assignment (PLAZA 5.0)

Genes assigned to this bin (3):
- Aqoxy1G01179
- Aqoxy1G01430
- Aqoxy2G01794

Identifier: 1.1.8.1.6.2.1
Parent bin: Photosynthesis > photophosphorylation > chlororespiration > NADH dehydrogenase-like (NDH) complex > assembly and maintenance > Cpn60 chaperonin heterodimer
